# Biosynthesis of various siderophores - Chimaeribacter arupi
KEGG pathway caru00975
Organism: Chimaeribacter arupi (Prokaryotes > Bacteria > Enterobacteria > Chimaeribacter)
Genes are placed on KEGG's reference pathway by orthology. The organism may not use every step.
Class: Metabolism > Biosynthesis of other secondary metabolites

Reactions
- Links L-Aspartate 4-semialdehyde and L-2,4-Diaminobutanoate. L-Glutamate + L-Aspartate 4-semialdehyde <=> 2-Oxoglutarate + L-2,4-Diaminobutanoate (R06977, EC 2.6.1.76). Catalysed by diaminobutyrate-2-oxoglutarate transaminase: P0E69_22740.
- Links L-2,4-Diaminobutanoate and 1,3-Diaminopropane. L-2,4-Diaminobutanoate <=> 1,3-Diaminopropane + CO2 (R07650, EC 4.1.1.86). Catalysed by L-2,4-diaminobutyrate decarboxylase: P0E69_22735.
- Cadaverine + FADH2 + Oxygen <=> N-Hydroxycadaverine + FAD + H2O (R13598, EC 1.14.13.-). Catalysed by putrescine/cadaverine/1,3-diaminopropane N-hydroxylase: P0E69_09245.

Other genes on the map
- P0E69_09250: aspartate aminotransferase family protein [K28682; EC 4.1.1.18]
